# Coenzyme metabolism > coenzyme A biosynthesis > phosphopantetheine adenylyl transferase

Organism: Triticum aestivum
Source: MapMan bin assignment (PLAZA 5.0)

Genes assigned to this bin (5):
- LOC123132083 (phosphopantetheine adenylyltransferase 2)
- LOC123144937 (phosphopantetheine adenylyltransferase 1)
- LOC123127841 (phosphopantetheine adenylyltransferase 1)
- LOC123137607 (phosphopantetheine adenylyltransferase 1-like)
- LOC123143621 (phosphopantetheine adenylyltransferase)

Identifier: 7.4.5
Parent bin: Coenzyme metabolism > coenzyme A biosynthesis
